# Pantothenate and CoA biosynthesis - Flammeovirga pectinis
KEGG pathway fll00770
Organism: Flammeovirga pectinis (Prokaryotes > Bacteria > Bacteroidota > Flammeovirga)
Projected from a reference pathway through KEGG orthologs, so not all of it need apply to this organism.
Only part of this genome's gene assignments is listed here.
Class: Metabolism > Metabolism of cofactors and vitamins

## Pantothenate biosynthesis, valine/L-aspartate => pantothenate (module M00119, complete in this genome)
Step 1: L-Valine <=> 3-Methyl-2-oxobutanoic acid. L-Valine + 2-Oxoglutarate <=> 3-Methyl-2-oxobutanoic acid + L-Glutamate (R01214, EC 2.6.1.42). Catalysed by branched-chain amino acid aminotransferase: ilvE (EI427_12530).
Step 2: 3-Methyl-2-oxobutanoic acid => 2-Dehydropantoate. 5,10-Methylenetetrahydrofolate + 3-Methyl-2-oxobutanoic acid + H2O <=> Tetrahydrofolate + 2-Dehydropantoate (R01226, EC 2.1.2.11). Catalysed by 3-methyl-2-oxobutanoate hydroxymethyltransferase: panB (EI427_18460).
Step 3: 2-Dehydropantoate <=> (R)-Pantoate. Reaction R02472.
Step 4: New starting compound: L-Aspartate => beta-Alanine. L-Aspartate <=> beta-Alanine + CO2 (R00489, EC 4.1.1.11). Catalysed by aspartate 1-decarboxylase: EI427_10085; tyrosine decarboxylase / aspartate 1-decarboxylase: EI427_21825.
Step 5: (R)-Pantoate + beta-Alanine => Pantothenate. ATP + (R)-Pantoate + beta-Alanine <=> AMP + Diphosphate + Pantothenate (R02473, EC 6.3.2.1). Catalysed by pantoate--beta-alanine ligase: EI427_08895.

## Further reactions
  D-4'-Phosphopantothenate => (R)-4'-Phosphopantothenoyl-L-cysteine. CTP + D-4'-Phosphopantothenate + L-Cysteine <=> CMP + Diphosphate + (R)-4'-Phosphopantothenoyl-L-cysteine (R04231, EC 6.3.2.5). Catalysed by phosphopantothenoylcysteine decarboxylase / phosphopantothenate---cysteine ligase: coaBC (EI427_11245).
  (R)-4'-Phosphopantothenoyl-L-cysteine => Pantetheine 4'-phosphate. (R)-4'-Phosphopantothenoyl-L-cysteine <=> Pantetheine 4'-phosphate + CO2 (R03269, EC 4.1.1.36). Catalysed by phosphopantothenoylcysteine decarboxylase / phosphopantothenate---cysteine ligase: coaBC.
  3-Aminopropanal => beta-Alanine. 3-Aminopropanal + NAD+ + H2O <=> beta-Alanine + NADH + H+ (R00904, EC 1.2.1.3). Catalysed by aldehyde dehydrogenase (NAD+): EI427_18685.
  Pyruvate => (S)-2-Acetolactate. (S)-2-Acetolactate + CO2 <=> 2 Pyruvate (R00226, EC 2.2.1.6). Catalysed by acetolactate synthase I/II/III large subunit: ilvB (EI427_12520); acetolactate synthase I/III small subunit: ilvN (EI427_12515).
  (S)-2-Acetolactate => (R)-2,3-Dihydroxy-3-methylbutanoate. (R)-2,3-Dihydroxy-3-methylbutanoate + NADP+ <=> (S)-2-Acetolactate + NADPH + H+ (R04439, EC 1.1.1.86). Catalysed by ketol-acid reductoisomerase: ilvC (EI427_12510).
  (R)-2,3-Dihydroxy-3-methylbutanoate => 3-Methyl-2-oxobutanoic acid. (R)-2,3-Dihydroxy-3-methylbutanoate <=> 3-Methyl-2-oxobutanoic acid + H2O (R04441, EC 4.2.1.9). Catalysed by dihydroxy-acid dehydratase: ilvD (EI427_12525).

## Modules complete in this genome
  Valine/isoleucine biosynthesis, pyruvate => valine / 2-oxobutanoate => isoleucine (M00019)
  Pantothenate biosynthesis, valine/L-aspartate => pantothenate (M00119)
  Coenzyme A biosynthesis, pantothenate => CoA (M00120)
